Guanine degradation in Pseudoalteromonas espejiana

Class: Purine metabolism. Proteins placed by automatic annotation (unreviewed entries).

Sub-pathway: xanthine from guanine
Step 1 of 1: guanine deaminase (EC 3.5.4.3). Genes: guaD (PES01_12400, A0A510XTP1)
  guanine + H2O + H(+) = xanthine + NH4(+) [RHEA:14665]
